MapMan bin: Amino acid metabolism > biosynthesis > aspartate family > aspartate-derived amino acids > methionine > transsulfuration pathway
Species: Brassica oleracea
Database: MapMan bin assignment (PLAZA 5.0)
Identifier: 4.1.2.2.6.1
Parent bin: Amino acid metabolism > biosynthesis > aspartate family > aspartate-derived amino acids > methionine
Child terms with annotated genes: Amino acid metabolism > biosynthesis > aspartate family > aspartate-derived amino acids > methionine > transsulfuration pathway > cystathionine gamma-synthase (3); Amino acid metabolism > biosynthesis > aspartate family > aspartate-derived amino acids > methionine > transsulfuration pathway > cystathionine beta-lyase (2)

Amino acid metabolism > biosynthesis > aspartate family > aspartate-derived amino acids > methionine > transsulfuration pathway > cystathionine gamma-synthase (3):
BolC2t06698H BolC3t16244H BolC5t35117H

Amino acid metabolism > biosynthesis > aspartate family > aspartate-derived amino acids > methionine > transsulfuration pathway > cystathionine beta-lyase (2):
- BolC4t25094H
- BolC8t50852H
